Lateral root emergence

Organism: Phaseolus vulgaris
Source: Plant Reactome R-PVU-9675304; GO: lateral root development (GO:0048527)

Inferred computationally, by protein orthology, from the curated rice pathway; names of forms and residue numbers follow that pathway's proteins.

Part of: Lateral root development

Steps:

Reaction 1: Expression of ARF3
Outputs: Homologues of ARF15
Location: nucleoplasm
Where:
  Homologues of ARF15 = any of LOC137832547, LOC137808726

Participating genes (2): LOC137808726, LOC137832547